# Vascular smooth muscle contraction - Dromaius novaehollandiae (emu)
KEGG pathway dne04270
Organism: Dromaius novaehollandiae (emu) (Eukaryotes > Animals > Birds > Palaeognathae)
Projected from a reference pathway through KEGG orthologs, so not all of it need apply to this organism.
Class: Organismal Systems > Circulatory system

Interactions and regulation (reference wiring, genes placed by orthology)
  Key: -> activation, -| inhibition, => induced expression, =| repressed expression, --- binding, -+- dissociation, ..> indirect effect, -/- lost interaction, ... state change.
  Calcium cation -> CALML4/CALM1/CALM2
  CALML4/CALM1/CALM2 -> MYLK3 group (MYLK3, MYLK2, MYLK4, MYLK)
  MYLK3 group -> MYL6/MYL9 (phosphorylation)
  AGT -> AGTR1
  AGTR1 -> GNA11/112983244 [GNAQ]; GNA12/GNA13
  GNA11/112983244 [GNAQ] -> PLA2G10 group (PLA2G10, PLA2G12A, PLA2G12B, PLA2G1B, PLA2G3, PLA2G4B, PLA2G4F, PLA2G4A, PLA2G6, 112979629 [PLA2G], 112990634 [PLA2G], 112990637 [PLA2G], 112990638 [PLA2G], 112980619 [PLA2G4], 112980620 [PLA2G4], 112980621 [PLA2G4], 112980634 [PLA2G4], 112980660 [PLA2G4], 112980709 [PLA2G4], 112980710 [PLA2G4]); PLCB4/PLCB1/PLCB2
  PLA2G10 group -> Arachidonate
  PLCB4/PLCB1/PLCB2 -> D-myo-Inositol 1,4,5-trisphosphate; Diacylglycerol
  D-myo-Inositol 1,4,5-trisphosphate -> ITPR1/ITPR2/ITPR3
  Diacylglycerol -> PRKCA group (PRKCA, PRKCB, PRKCD, PRKCE, PRKCH, PRKCQ)
  PRKCA group -> BRAF/RAF1
  BRAF/RAF1 -> MAP2K1/MAP2K2 (phosphorylation)
  MAP2K1/MAP2K2 -> MAPK1 (phosphorylation)
  MAPK1 -> CALD1 (phosphorylation)
  GNA12/GNA13 -> AVPR1A/AVPR1B; ARHGEF12/ARHGEF11
  AVPR1A/AVPR1B -> GNA11/112983244 [GNAQ]
  ARHGEF12/ARHGEF11 -> RHOA
  RHOA -> ROCK1/ROCK2
  ROCK1/ROCK2 -| PPP1CA group (PPP1CA, PPP1CC, PPP1CB, PPP1R12A, PPP1R12B)
  PPP1CA group -| MYL6/MYL9 (dephosphorylation)
  L-Noradrenaline -> ADRA1A/ADRA1B/ADRA1D
  ADRA1A/ADRA1B/ADRA1D -> GNA11/112983244 [GNAQ]; GNA12/GNA13
  20-HETE -| KCNMA1 group (KCNMA1, KCNMB1, KCNMB2, KCNMB4)
  the complex of MYL6/MYL9 + MYH11/MYH9/MYH10 --- ACTA2
  EDN1/EDN2/EDN3 -> EDNRA
  EDNRA -> GNA11/112983244 [GNAQ]; GNA12/GNA13
  112996376 [AVP] -> AVPR1A/AVPR1B
  Adenosine -> ADORA2A/ADORA2B
  ADORA2A/ADORA2B -> GNAS
  GNAS -> ADCY1 group (ADCY1, ADCY2, ADCY3, ADCY5, ADCY7, ADCY8, ADCY9)
  ADCY1 group -> 3',5'-Cyclic AMP
  3',5'-Cyclic AMP -> PRKACB
  PRKACB -> KCNMA1 group
  PRKACB -| MYLK3 group; ITPR1/ITPR2/ITPR3
  CALCB -> CALCRL/RAMP1/RAMP3
  CALCRL/RAMP1/RAMP3 -> GNAS
  ADM -> CALCRL/RAMP1/RAMP3
  14,15-EET/11,12-EET/8,9-EET -> KCNMA1 group
  the complex of MYH11/MYH9/MYH10 + MYL6/MYL9 -+- ACTA2
  NPPC/112980580 [NPPC] -> NPR2/112993378 [NPR2]
  Nitric oxide -> GUCY1A2 group (GUCY1A2, GUCY1A1, GUCY1B1, 112988883 [GUCY1B])
  GUCY1A2 group -> 3',5'-Cyclic GMP
  3',5'-Cyclic GMP -> PRKG1
  PRKG1 -> KCNMA1 group; PPP1CA group
  PRKG1 -> IRAG1 (phosphorylation)
  IRAG1 -| ITPR1/ITPR2/ITPR3

Genes
  MYLK3 (112984366): myosin light chain kinase 3 [K00907; EC 2.7.11.18]
  MYLK2 (112987277): myosin light chain kinase 2, skeletal/cardiac muscle [K00907; EC 2.7.11.18]
  MYLK4 (112992025): myosin light chain kinase family member 4 [K00907; EC 2.7.11.18]
  MYLK (112994221): myosin light chain kinase, smooth muscle [K00907; EC 2.7.11.18]
  112979629: phospholipase A2-like isoform X1 [K01047; EC 3.1.1.4]
  PLA2G10 (112981084): group 10 secretory phospholipase A2 isoform X1 [K01047; EC 3.1.1.4]
  PLA2G12A (112984133): group XIIA secretory phospholipase A2 [K01047; EC 3.1.1.4]
  PLA2G12B (112986628): group XIIB secretory phospholipase A2-like protein isoform X1 [K01047; EC 3.1.1.4]
  112990634: phospholipase A2, membrane associated-like [K01047; EC 3.1.1.4]
  112990637: basic phospholipase A2 Cdr-13-like [K01047; EC 3.1.1.4]
  112990638: basic phospholipase A2 Cdr-13-like [K01047; EC 3.1.1.4]
  PLA2G1B (112994600): phospholipase A2 [K01047; EC 3.1.1.4]
  PLA2G3 (112994617): group 3 secretory phospholipase A2 [K01047; EC 3.1.1.4]
  CALML4 (112989525): calmodulin-like protein 4 [K02183]
  CALM1 (112990340): LOW QUALITY PROTEIN: calmodulin-1 [K02183]
  CALM2 (112995946): calmodulin-2 [K02183]
  PRKCA (112982493): protein kinase C alpha type [K02677; EC 2.7.11.13]
  ADRA1A (112996727): alpha-1A adrenergic receptor isoform X1 [K04135]
  ADRA1B (112994299): alpha-1B adrenergic receptor [K04136]
  ADRA1D (112996343): alpha-1D adrenergic receptor [K04137]
  AGTR1 (112981696): type-1 angiotensin II receptor [K04166]
  EDNRA (112986858): endothelin-1 receptor isoform X1 [K04197]
  AVPR1A (112978737): vasopressin V1a receptor [K04226]
  AVPR1B (112990316): vasopressin V1b receptor [K04227]
  ADORA2A (112994646): adenosine receptor A2a isoform X1 [K04266]
  ADORA2B (112983934): adenosine receptor A2b [K04267]
  PRKACB (112993129): cAMP-dependent protein kinase catalytic subunit beta isoform X1 [K04345; EC 2.7.11.11]
  GNA12 (112992860): guanine nucleotide-binding protein subunit alpha-12 [K04346]
  BRAF (112995022): serine/threonine-protein kinase B-raf [K04365; EC 2.7.11.1]
  RAF1 (112982840): RAF proto-oncogene serine/threonine-protein kinase isoform X1 [K04366; EC 2.7.11.1]
  MAP2K1 (112996257): dual specificity mitogen-activated protein kinase kinase 1 isoform X1 [K04368; EC 2.7.12.2]
  MAP2K2 (112994722): dual specificity mitogen-activated protein kinase kinase 2 [K04369; EC 2.7.12.2]
  MAPK1 (112985606): mitogen-activated protein kinase 1 [K04371; EC 2.7.11.24]
  RHOA (112989426): transforming protein RhoA [K04513]
  ROCK1 (112996999): rho-associated protein kinase 1 [K04514; EC 2.7.11.39]
  CALCRL (112989244): calcitonin gene-related peptide type 1 receptor [K04577]
  GNAS (112986167): guanine nucleotide-binding protein G(s) subunit alpha [K04632]
  112983244: guanine nucleotide-binding protein G(q) subunit alpha [K04634]
  GNA11 (112988073): guanine nucleotide-binding protein subunit alpha-11 [K04635]
  GNA13 (112982543): guanine nucleotide-binding protein subunit alpha-13 [K04639]
  CACNA1C (112993380): voltage-dependent calcium channel L type alpha-1C [K04850]
  CACNA1D (112984734): voltage-dependent calcium channel L type alpha-1D [K04851]
  CACNA1S (112983855): voltage-dependent calcium channel L type alpha-1S [K04857]
  KCNMA1 (112993320): potassium large conductance calcium-activated channel subfamily M alpha member 1 [K04936]
  KCNMB1 (112982226): potassium large conductance calcium-activated channel subfamily M beta member 1 [K04937]
  KCNMB2 (112991210): potassium large conductance calcium-activated channel subfamily M beta member 2 [K04938]
  KCNMB4 (112983331): potassium large conductance calcium-activated channel subfamily M beta member 4 [K04941]
  ITPR1 (112989449): inositol 1,4,5-trisphosphate receptor type 1 isoform X1 [K04958]
  ITPR2 (112991504): inositol 1,4,5-triphosphate receptor type 2 [K04959]
  ITPR3 (112990188): inositol 1,4,5-trisphosphate receptor type 3 [K04960]
  EDN3 (112986170): endothelin-3 [K05227]
  112996376: arginine vasopressin [K05242]
  PLCB4 (112980039): 1-phosphatidylinositol 4,5-bisphosphate phosphodiesterase beta-4 isoform X1 [K05858; EC 3.1.4.11]
  PLCB1 (112980051): 1-phosphatidylinositol 4,5-bisphosphate phosphodiesterase beta-1 isoform X1 [K05858; EC 3.1.4.11]
  PLCB2 (112989515): 1-phosphatidylinositol 4,5-bisphosphate phosphodiesterase beta-2 [K05858; EC 3.1.4.11]
  PRKCD (112986206): protein kinase C delta type isoform X1 [K06068; EC 2.7.11.13]
  PPP1CA (112988649): serine/threonine-protein phosphatase PP1-alpha catalytic subunit [K06269; EC 3.1.3.16]
  PPP1CC (112991779): serine/threonine-protein phosphatase PP1-gamma catalytic subunit [K06269; EC 3.1.3.16]
  PPP1CB (112995931): serine/threonine-protein phosphatase PP1-beta catalytic subunit [K06269; EC 3.1.3.16]
  PPP1R12A (112983349): protein phosphatase 1 regulatory subunit 12A isoform X1 [K06270]
  PRKG1 (112981624): cGMP-dependent protein kinase 1 isoform X1 [K07376; EC 2.7.11.12]
  ARHGEF12 (112988011): rho guanine nucleotide exchange factor 12 isoform X1 [K07532]
  ADCY1 (112997517): adenylate cyclase type 1 isoform X1 [K08041; EC 4.6.1.1]
  ADCY2 (112982724): adenylate cyclase type 2 [K08042; EC 4.6.1.1]
  ADCY3 (112984267): LOW QUALITY PROTEIN: adenylate cyclase type 3 [K08043; EC 4.6.1.1]
  ADCY5 (112994245): adenylate cyclase type 5 [K08045; EC 4.6.1.1]
  ADCY7 (112984414): adenylate cyclase type 7 [K08047; EC 4.6.1.1]
  ADCY8 (112991309): adenylate cyclase type 8 isoform X1 [K08048; EC 4.6.1.1]
  ADCY9 (112986919): adenylate cyclase type 9 isoform X1 [K08049; EC 4.6.1.1]
  RAMP1 (112985787): receptor activity-modifying protein 1 [K08447]
  RAMP3 (112997525): receptor activity-modifying protein 3 isoform X1 [K08449]
  AGT (112993518): angiotensinogen [K09821]
  MYH11 (112981039): myosin heavy chain 9/10/11/14 [K10352]
  MYH9 (112993891): myosin heavy chain 9/10/11/14 [K10352]
  MYH10 (112995536): myosin heavy chain 9/10/11/14 [K10352]
  ACTA2 (112979759): actin, aortic smooth muscle [K12313]
  GUCY1A2 (112983213): guanylate cyclase soluble subunit alpha-2 [K12318; EC 4.6.1.2]
  GUCY1A1 (112995311): guanylate cyclase soluble subunit alpha-1 isoform X1 [K12318; EC 4.6.1.2]
  112988883: guanylate cyclase soluble subunit beta-2-like [K12319; EC 4.6.1.2]
  GUCY1B1 (112995298): guanylate cyclase soluble subunit beta-1 isoform X1 [K12319; EC 4.6.1.2]
  112993378: LOW QUALITY PROTEIN: atrial natriuretic peptide receptor 1-like [K12324; EC 4.6.1.2]
  NPR2 (112993621): atrial natriuretic peptide receptor 2 [K12324; EC 4.6.1.2]
  CALD1 (112993354): caldesmon [K12327]
  PPP1R12B (112983848): protein phosphatase 1 regulatory subunit 12B isoform X1 [K12329]
  ARHGEF11 (112993069): rho guanine nucleotide exchange factor 11 isoform X1 [K12331]
  CALCB (112985693): calcitonin [K12332]
  ADM (112985713): adrenomedullin [K12333]
  112980523: natriuretic peptide A [K12334]
  112980580: natriuretic peptide C [K12336]
  NPPC (112993695): natriuretic peptide C [K12336]
  IRAG1 (112985702): inositol 1,4,5-triphosphate receptor-associated 1 [K12337]
  MYL6 (112980350): myosin light chain 6 [K12751]
  MYL9 (112983191): myosin regulatory light chain 9 [K12755]
  PLA2G4B (112980614): cytosolic phospholipase A2 beta-like isoform X1 [K16342; EC 3.1.1.4]
  PLA2G4F (112980618): cytosolic phospholipase A2 zeta-like isoform X1 [K16342; EC 3.1.1.4]
  112980619: cytosolic phospholipase A2 epsilon-like [K16342; EC 3.1.1.4]
  112980620: cytosolic phospholipase A2 epsilon-like [K16342; EC 3.1.1.4]
  112980621: cytosolic phospholipase A2 zeta-like isoform X1 [K16342; EC 3.1.1.4]
  112980634: cytosolic phospholipase A2 epsilon-like [K16342; EC 3.1.1.4]
  112980660: cytosolic phospholipase A2 epsilon-like [K16342; EC 3.1.1.4]
  112980709: cytosolic phospholipase A2 epsilon-like [K16342; EC 3.1.1.4]
  112980710: cytosolic phospholipase A2 epsilon-like [K16342; EC 3.1.1.4]
  PLA2G4A (112983750): cytosolic phospholipase A2 [K16342; EC 3.1.1.4]
  PLA2G6 (112984354): 85/88 kDa calcium-independent phospholipase A2 isoform X1 [K16343; EC 3.1.1.4]
  EDN1 (112985840): endothelin-1 [K16366]
  EDN2 (112981181): endothelin-2 [K16367]
  ROCK2 (112981510): rho-associated protein kinase 2 isoform X1 [K17388; EC 2.7.11.39]
  PRKCE (112995937): protein kinase C epsilon type [K18050; EC 2.7.11.13]
  PRKCH (112991734): protein kinase C eta type [K18051; EC 2.7.11.13]
  PRKCQ (112994811): protein kinase C theta type [K18052; EC 2.7.11.13]
  PRKCB (112985376): protein kinase C beta type isoform X1 [K19662; EC 2.7.11.13]
